Organism: Amycolatopsis alba DSM 44262. Proteins placed by automatic annotation (unreviewed entries).

Sub-pathway: L-valine from pyruvate
Step 1 of 4: acetolactate synthase (EC 2.2.1.6). Genes: CFP75_26395 (A0A229RJK1), CFP75_26400 (A0A229RJM7)
  2 pyruvate + H(+) = (2S)-2-acetolactate + CO2 [RHEA:25249]
Step 2 of 4: ketol-acid reductoisomerase (NADP(+)) (EC 1.1.1.86); ketol-acid reductoisomerase [NAD(P)(+)] (EC 1.1.1.383). Genes: ilvC (CFP75_26405, A0A229RK91)
  (2R)-2,3-dihydroxy-3-methylbutanoate + NADP(+) = (2S)-2-acetolactate + NADPH + H(+) [RHEA:22068]
  (2R,3R)-2,3-dihydroxy-3-methylpentanoate + NADP(+) = (S)-2-ethyl-2-hydroxy-3-oxobutanoate + NADPH + H(+) [RHEA:13493]
Step 3 of 4: dihydroxy-acid dehydratase (EC 4.2.1.9). Genes: ilvD (CFP75_29855, A0A229RGM3), ilvD (CFP75_26385, A0A229RJM4)
  (2R,3R)-2,3-dihydroxy-3-methylpentanoate = (S)-3-methyl-2-oxopentanoate + H2O [RHEA:27694]
  (2R)-2,3-dihydroxy-3-methylbutanoate = 3-methyl-2-oxobutanoate + H2O [RHEA:24809]
Step 4 of 4: branched-chain-amino-acid transaminase (EC 2.6.1.42). Genes: CFP75_32430 (A0A229RF76)
  L-leucine + 2-oxoglutarate = 4-methyl-2-oxopentanoate + L-glutamate [RHEA:18321]
  L-isoleucine + 2-oxoglutarate = (S)-3-methyl-2-oxopentanoate + L-glutamate [RHEA:24801]
  L-valine + 2-oxoglutarate = 3-methyl-2-oxobutanoate + L-glutamate [RHEA:24813]
Step 4 of 4: branched-chain-amino-acid transaminase (EC 2.6.1.42). Genes: CFP75_16635 (A0A229RUM6)
  L-valine + 2-oxoglutarate = 3-methyl-2-oxobutanoate + L-glutamate [RHEA:24813]
  L-isoleucine + 2-oxoglutarate = (S)-3-methyl-2-oxopentanoate + L-glutamate [RHEA:24801]
  L-leucine + 2-oxoglutarate = 4-methyl-2-oxopentanoate + L-glutamate [RHEA:18321]

Pathway: L-valine biosynthesis (amino-acid biosynthesis) in Amycolatopsis alba DSM 44262.
